Pathway: O-Antigen repeat unit biosynthesis - Streptococcus chenjunshii
KEGG pathway schj00542
Organism: Streptococcus chenjunshii (Prokaryotes > Bacteria > Bacilli > Streptococcus)
The steps and any description are KEGG's general ones. This genome's genes are matched to them by orthology.
Only part of this genome's gene assignments is listed here.
Class: Metabolism > Glycan biosynthesis and metabolism

[Genes]
- DDV21_009880: undecaprenyl/decaprenyl-phosphate alpha-N-acetylglucosaminyl 1-phosphate transferase [K02851; EC 2.7.8.33, 2.7.8.35]
